L-arginine biosynthesis in Bdellovibrio bacteriovorus HD100

Class: Amino-acid biosynthesis. Proteins placed by automatic annotation (unreviewed entries).

Sub-pathway: carbamoyl phosphate from bicarbonate
Step 1 of 1: carbamoyl-phosphate synthase (glutamine-hydrolyzing) (EC 6.3.5.5). Genes: carA (Bd0856, Q6MPJ7)
  hydrogencarbonate + L-glutamine + 2 ATP + H2O = carbamoyl phosphate + L-glutamate + 2 ADP + phosphate + 2 H(+) [RHEA:18633]
  L-glutamine + H2O = L-glutamate + NH4(+) [RHEA:15889]
